MapMan bin: Lipid metabolism > fatty acid biosynthesis > endoplasmic reticulum-localized fatty acid elongase (FAE) system
Species: Musa acuminata
Database: MapMan bin assignment (PLAZA 5.0)
Identifier: 5.1.6
Parent bin: Lipid metabolism > fatty acid biosynthesis
Child terms with annotated genes: Lipid metabolism > fatty acid biosynthesis > endoplasmic reticulum-localized fatty acid elongase (FAE) system > fatty acid elongation complex (39); Lipid metabolism > fatty acid biosynthesis > endoplasmic reticulum-localized fatty acid elongase (FAE) system > very long chain fatty acid elongation (2)

Lipid metabolism > fatty acid biosynthesis > endoplasmic reticulum-localized fatty acid elongase (FAE) system > fatty acid elongation complex (39):
Ma00_g00260, Ma01_g04650, Ma01_g13760, Ma02_g07870, Ma02_g10860, Ma02_g15090, Ma02_g23450, Ma03_g01680, Ma03_g01910, Ma03_g02070, Ma03_g07350, Ma03_g17840, Ma04_g02980, Ma04_g08880, Ma04_g22350, Ma04_g24510, Ma04_g32180, Ma05_g05620, Ma05_g08790, Ma05_g11040, Ma06_g06690, Ma06_g13200, Ma06_g25850, Ma06_g29040, Ma06_g38540,
Ma07_g08400, Ma07_g15080, Ma08_g04050, Ma08_g17660, Ma08_g31370, Ma09_g06710, Ma09_g26890, Ma10_g00140, Ma10_g03820, Ma10_g17470, Ma10_g18030, Ma10_g22730, Ma10_g26520, Ma10_g28390

Lipid metabolism > fatty acid biosynthesis > endoplasmic reticulum-localized fatty acid elongase (FAE) system > very long chain fatty acid elongation (2):
Ma07_g03730 Ma08_g06710
